Organism: Hevea brasiliensis. Proteins placed by automatic annotation (unreviewed entries).

Sub-pathway: S-adenosyl-L-methionine from L-methionine
Step 1 of 1: methionine adenosyltransferase (EC 2.5.1.6). Genes: GH714_038989 (A0A6A6KM77), GH714_014877 (A0A6A6LGR2), GH714_030667 (A0A6A6LHL8), GH714_014997 (A0A6A6LKT7), GH714_028477 (A0A6A6M488), GH714_007866 (A0A6A6MAN8)
  L-methionine + ATP + H2O = S-adenosyl-L-methionine + phosphate + diphosphate [RHEA:21080]

Not placed at a step:
Other members. Genes: GH714_042980 (A0A6A6K261), GH714_038009 (A0A6A6LXA6), GH714_006391 (A0A6A6NFZ0), GH714_006487 (A0A6A6NG09), GH714_022316 (A0A6A6NIL6)

Pathway: S-adenosyl-L-methionine biosynthesis (amino-acid biosynthesis) in Hevea brasiliensis.
